# Fatty acid elongation - Plectropomus leopardus (leopard coralgrouper)
KEGG pathway plep00062
Organism: Plectropomus leopardus (leopard coralgrouper) (Eukaryotes > Animals > Fishes > other Teleostei)
Derived from the reference map by orthology, which does not show that the pathway is active here.
Class: Metabolism > Lipid metabolism

[Fatty acid elongation in mitochondria (module M00085, complete in this genome)]
1. Acyl-CoA + Acetyl-CoA => 3-Oxoacyl-CoA. Acyl-CoA + Acetyl-CoA <=> CoA + 3-Oxoacyl-CoA (R00391, EC 2.3.1.16). Catalysed by acetyl-CoA acyltransferase 2: acaa2 (121944348); acetyl-CoA acyltransferase: hadhb (121955952).
2. 3-Oxoacyl-CoA <=> (3S)-3-Hydroxyacyl-CoA. (3S)-3-Hydroxyacyl-CoA + NAD+ <=> 3-Oxoacyl-CoA + NADH + H+ (R01778, EC 1.1.1.211). Catalysed by enoyl-CoA hydratase / long-chain 3-hydroxyacyl-CoA dehydrogenase: hadhab (121953563), hadhaa (121955566).
3. (3S)-3-Hydroxyacyl-CoA <=> trans-2,3-Dehydroacyl-CoA. (3S)-3-Hydroxyacyl-CoA <=> trans-2,3-Dehydroacyl-CoA + H2O (R02685, EC 4.2.1.17). Catalysed by enoyl-CoA hydratase: echs1 (121940664), echs1 (121954771); enoyl-CoA hydratase / long-chain 3-hydroxyacyl-CoA dehydrogenase: hadhab, hadhaa.
4. trans-2,3-Dehydroacyl-CoA => Acyl-CoA. Acyl-CoA + NADP+ <=> trans-2,3-Dehydroacyl-CoA + NADPH + H+ (R07162, EC 1.3.1.38). Catalysed by mitochondrial enoyl-[acyl-carrier protein] reductase / trans-2-enoyl-CoA reductase: mecr (121945164).
5. From the substrate of step 1: Butanoyl-CoA + Acetyl-CoA => 3-Oxohexanoyl-CoA. Acetyl-CoA + Butanoyl-CoA <=> CoA + 3-Oxohexanoyl-CoA (R01177, EC 2.3.1.16). Catalysed by acetyl-CoA acyltransferase 2: acaa2; acetyl-CoA acyltransferase: hadhb.
6. 3-Oxohexanoyl-CoA <=> (S)-Hydroxyhexanoyl-CoA. (S)-Hydroxyhexanoyl-CoA + NAD+ <=> 3-Oxohexanoyl-CoA + NADH + H+ (R04748, EC 1.1.1.211). Catalysed by enoyl-CoA hydratase / long-chain 3-hydroxyacyl-CoA dehydrogenase: hadhab, hadhaa.
7. (S)-Hydroxyhexanoyl-CoA <=> trans-Hex-2-enoyl-CoA. (S)-Hydroxyhexanoyl-CoA <=> trans-Hex-2-enoyl-CoA + H2O (R04749, EC 4.2.1.17). Catalysed by enoyl-CoA hydratase: echs1; enoyl-CoA hydratase / long-chain 3-hydroxyacyl-CoA dehydrogenase: hadhab, hadhaa.
8. trans-Hex-2-enoyl-CoA => Hexanoyl-CoA. trans-Hex-2-enoyl-CoA + NADPH + H+ <=> Hexanoyl-CoA + NADP+ (R06985, EC 1.3.1.38). Catalysed by mitochondrial enoyl-[acyl-carrier protein] reductase / trans-2-enoyl-CoA reductase: mecr.
9. Hexanoyl-CoA + Acetyl-CoA => 3-Oxooctanoyl-CoA. Hexanoyl-CoA + Acetyl-CoA <=> CoA + 3-Oxooctanoyl-CoA (R04747, EC 2.3.1.16). Catalysed by acetyl-CoA acyltransferase 2: acaa2; acetyl-CoA acyltransferase: hadhb.
10. 3-Oxooctanoyl-CoA <=> (S)-3-Hydroxyoctanoyl-CoA. (S)-3-Hydroxyoctanoyl-CoA + NAD+ <=> 3-Oxooctanoyl-CoA + NADH + H+ (R04745, EC 1.1.1.211). Catalysed by enoyl-CoA hydratase / long-chain 3-hydroxyacyl-CoA dehydrogenase: hadhab, hadhaa.
11. (S)-3-Hydroxyoctanoyl-CoA <=> trans-Oct-2-enoyl-CoA. (S)-3-Hydroxyoctanoyl-CoA <=> trans-Oct-2-enoyl-CoA + H2O (R04746, EC 4.2.1.17). Catalysed by enoyl-CoA hydratase: echs1; enoyl-CoA hydratase / long-chain 3-hydroxyacyl-CoA dehydrogenase: hadhab, hadhaa.
12. trans-Oct-2-enoyl-CoA => Octanoyl-CoA. Octanoyl-CoA + NADP+ <=> trans-Oct-2-enoyl-CoA + NADPH + H+ (R03776, EC 1.3.1.38). Catalysed by mitochondrial enoyl-[acyl-carrier protein] reductase / trans-2-enoyl-CoA reductase: mecr.
13. Octanoyl-CoA + Acetyl-CoA => 3-Oxodecanoyl-CoA. Octanoyl-CoA + Acetyl-CoA <=> CoA + 3-Oxodecanoyl-CoA (R03778, EC 2.3.1.16). Catalysed by acetyl-CoA acyltransferase 2: acaa2; acetyl-CoA acyltransferase: hadhb.
14. 3-Oxodecanoyl-CoA <=> (S)-Hydroxydecanoyl-CoA. (S)-Hydroxydecanoyl-CoA + NAD+ <=> 3-Oxodecanoyl-CoA + NADH + H+ (R04743, EC 1.1.1.211). Catalysed by enoyl-CoA hydratase / long-chain 3-hydroxyacyl-CoA dehydrogenase: hadhab, hadhaa.
15. (S)-Hydroxydecanoyl-CoA <=> trans-Dec-2-enoyl-CoA. (S)-Hydroxydecanoyl-CoA <=> trans-Dec-2-enoyl-CoA + H2O (R04744, EC 4.2.1.17). Catalysed by enoyl-CoA hydratase: echs1; enoyl-CoA hydratase / long-chain 3-hydroxyacyl-CoA dehydrogenase: hadhab, hadhaa.
16. trans-Dec-2-enoyl-CoA => Decanoyl-CoA. Decanoyl-CoA + NADP+ <=> trans-Dec-2-enoyl-CoA + NADPH + H+ (R04753, EC 1.3.1.38). Catalysed by mitochondrial enoyl-[acyl-carrier protein] reductase / trans-2-enoyl-CoA reductase: mecr.
17. Decanoyl-CoA + Acetyl-CoA => 3-Oxododecanoyl-CoA. Decanoyl-CoA + Acetyl-CoA <=> CoA + 3-Oxododecanoyl-CoA (R04742, EC 2.3.1.16). Catalysed by acetyl-CoA acyltransferase 2: acaa2; acetyl-CoA acyltransferase: hadhb.
18. 3-Oxododecanoyl-CoA <=> (S)-3-Hydroxydodecanoyl-CoA. (S)-3-Hydroxydodecanoyl-CoA + NAD+ <=> 3-Oxododecanoyl-CoA + NADH + H+ (R04741, EC 1.1.1.211). Catalysed by enoyl-CoA hydratase / long-chain 3-hydroxyacyl-CoA dehydrogenase: hadhab, hadhaa.
19. (S)-3-Hydroxydodecanoyl-CoA <=> 2-trans-Dodecenoyl-CoA. (S)-3-Hydroxydodecanoyl-CoA <=> 2-trans-Dodecenoyl-CoA + H2O (R04170, EC 4.2.1.17). Catalysed by enoyl-CoA hydratase: echs1; enoyl-CoA hydratase / long-chain 3-hydroxyacyl-CoA dehydrogenase: hadhab, hadhaa.
20. 2-trans-Dodecenoyl-CoA => Lauroyl-CoA. Lauroyl-CoA + NADP+ <=> 2-trans-Dodecenoyl-CoA + NADPH + H+ (R03856, EC 1.3.1.38). Catalysed by mitochondrial enoyl-[acyl-carrier protein] reductase / trans-2-enoyl-CoA reductase: mecr.
21. Lauroyl-CoA + Acetyl-CoA => 3-Oxotetradecanoyl-CoA. Lauroyl-CoA + Acetyl-CoA <=> CoA + 3-Oxotetradecanoyl-CoA (R03858, EC 2.3.1.16). Catalysed by acetyl-CoA acyltransferase 2: acaa2; acetyl-CoA acyltransferase: hadhb.
22. 3-Oxotetradecanoyl-CoA <=> (S)-3-Hydroxytetradecanoyl-CoA. (S)-3-Hydroxytetradecanoyl-CoA + NAD+ <=> 3-Oxotetradecanoyl-CoA + NADH (R04739, EC 1.1.1.211). Catalysed by enoyl-CoA hydratase / long-chain 3-hydroxyacyl-CoA dehydrogenase: hadhab, hadhaa.
23. (S)-3-Hydroxytetradecanoyl-CoA <=> trans-Tetradec-2-enoyl-CoA. (S)-3-Hydroxytetradecanoyl-CoA <=> trans-Tetradec-2-enoyl-CoA + H2O (R04740, EC 4.2.1.17). Catalysed by enoyl-CoA hydratase: echs1; enoyl-CoA hydratase / long-chain 3-hydroxyacyl-CoA dehydrogenase: hadhab, hadhaa.
24. trans-Tetradec-2-enoyl-CoA => Tetradecanoyl-CoA. Tetradecanoyl-CoA + NADP+ <=> trans-Tetradec-2-enoyl-CoA + NADPH + H+ (R03989, EC 1.3.1.38). Catalysed by mitochondrial enoyl-[acyl-carrier protein] reductase / trans-2-enoyl-CoA reductase: mecr.
25. Tetradecanoyl-CoA + Acetyl-CoA => 3-Oxopalmitoyl-CoA. Tetradecanoyl-CoA + Acetyl-CoA <=> CoA + 3-Oxopalmitoyl-CoA (R03991, EC 2.3.1.16). Catalysed by acetyl-CoA acyltransferase 2: acaa2; acetyl-CoA acyltransferase: hadhb.
26. 3-Oxopalmitoyl-CoA <=> (S)-3-Hydroxyhexadecanoyl-CoA. (S)-3-Hydroxyhexadecanoyl-CoA + NAD+ <=> 3-Oxopalmitoyl-CoA + NADH + H+ (R04737, EC 1.1.1.211). Catalysed by enoyl-CoA hydratase / long-chain 3-hydroxyacyl-CoA dehydrogenase: hadhab, hadhaa.
27. (S)-3-Hydroxyhexadecanoyl-CoA <=> trans-Hexadec-2-enoyl-CoA. (S)-3-Hydroxyhexadecanoyl-CoA <=> trans-Hexadec-2-enoyl-CoA + H2O (R04738, EC 4.2.1.17). Catalysed by enoyl-CoA hydratase: echs1; enoyl-CoA hydratase / long-chain 3-hydroxyacyl-CoA dehydrogenase: hadhab, hadhaa.
28. trans-Hexadec-2-enoyl-CoA => Palmitoyl-CoA. Palmitoyl-CoA + NADP+ <=> trans-Hexadec-2-enoyl-CoA + NADPH + H+ (R01278, EC 1.3.1.38). Catalysed by mitochondrial enoyl-[acyl-carrier protein] reductase / trans-2-enoyl-CoA reductase: mecr.

[Further reactions]
* Palmitoyl-CoA => Hexadecanoic acid. Palmitoyl-CoA + H2O <=> CoA + Hexadecanoic acid (R01274, EC 3.1.2.2, 3.1.2.22). Catalysed by acyl-coenzyme A thioesterase 1/2/4: 121950608, 121951707, acot20 (121955354); palmitoyl-protein thioesterase: ppt1 (121957515), ppt2b (121958097); acyl-coenzyme A thioesterase 7: acot7 (121947039).
* Malonyl-CoA + Very-long-chain acyl-CoA => Very-long-chain 3-oxoacyl-CoA. Very-long-chain acyl-CoA + Malonyl-CoA <=> Very-long-chain 3-oxoacyl-CoA + CO2 + CoA (R10825, EC 2.3.1.199). Catalysed by elongation of very long chain fatty acids protein 6: elovl6 (121948071), 121954812, 121958933; elongation of very long chain fatty acids protein 5: elovl5 (121954467); elongation of very long chain fatty acids protein 1: elovl1b (121938437), elovl1a (121951907); elongation of very long chain fatty acids protein 4: 121938512, elovl4a (121945960), elovl8a (121951844), elovl4b (121955350), 121962409; elongation of very long chain fatty acids protein 7: elovl7a (121944357).
* Very-long-chain 3-oxoacyl-CoA => Very-long-chain (3R)-3-hydroxyacyl-CoA. Very-long-chain (3R)-3-hydroxyacyl-CoA + NADP+ <=> Very-long-chain 3-oxoacyl-CoA + NADPH + H+ (R10826, EC 1.1.1.330). Catalysed by 17beta-estradiol 17-dehydrogenase / very-long-chain 3-oxoacyl-CoA reductase: hsd17b12b (121946227), hsd17b12a (121950239), hsd20b2 (121952986).
* Very-long-chain (3R)-3-hydroxyacyl-CoA => Very-long-chain trans-2,3-dehydroacyl-CoA. Very-long-chain (3R)-3-hydroxyacyl-CoA <=> Very-long-chain trans-2,3-dehydroacyl-CoA + H2O (R10827, EC 4.2.1.134). Catalysed by very-long-chain (3R)-3-hydroxyacyl-CoA dehydratase: 121946343, hacd2 (121949013), hacd3 (121949811), hacd1 (121961017), hacd4 (121961988).
* Very-long-chain trans-2,3-dehydroacyl-CoA => Long-chain acyl-CoA. Very-long-chain acyl-CoA + NADP+ <=> Very-long-chain trans-2,3-dehydroacyl-CoA + NADPH + H+ (R10828, EC 1.3.1.93). Catalysed by very-long-chain enoyl-CoA reductase: tecra (121956431), tecrl2a (121960674).
* Long-chain acyl-CoA => Long-chain fatty acid. Long-chain acyl-CoA + H2O <=> Long-chain fatty acid + CoA (R09450, EC 3.1.2.2). Catalysed by acyl-coenzyme A thioesterase 1/2/4: 121950608, 121951707, acot20; acyl-coenzyme A thioesterase THEM4: them4 (121945200); acyl-coenzyme A thioesterase 7: acot7; acyl-coenzyme A thioesterase MBLAC2: mblac2 (121944875).

[Modules complete in this genome]
* Fatty acid elongation in endoplasmic reticulum (M00415)
* Fatty acid elongation in mitochondria (M00085)
